A KEGG organism pathway
Organism: Romboutsia sp. CE17 (Prokaryotes > Bacteria > Clostridia > Romboutsia)
Projected from a reference pathway through KEGG orthologs, so not all of it need apply to this organism.

[Reactions]
- Chloroacetaldehyde => Chloroacetic acid. Chloroacetaldehyde + NAD+ + H2O <=> Chloroacetic acid + NADH + H+ (R05286, EC 1.2.1.3). Catalysed by aldehyde dehydrogenase (NAD+): HF520_07975.
- Chloroacetic acid => Glycolate. Chloroacetic acid + H2O <=> Glycolate + Hydrochloric acid (R05287, EC 3.8.1.2). Catalysed by 2-haloacid dehalogenase: HF520_05150.
- trans-3-Chloro-2-propene-1-ol => trans-3-Chloroallyl aldehyde. trans-3-Chloro-2-propene-1-ol + NAD+ <=> trans-3-Chloroallyl aldehyde + NADH + H+ (R05233, EC 1.1.1.1). Catalysed by acetaldehyde dehydrogenase / alcohol dehydrogenase: adhE (HF520_11650).
- trans-3-Chloroallyl aldehyde => trans-3-Chloroacrylic acid. trans-3-Chloroallyl aldehyde + H2O <=> trans-3-Chloroacrylic acid + 2 H+ (R05237, EC 1.2.1.3). Catalysed by aldehyde dehydrogenase (NAD+): HF520_07975.
- cis-3-Chloro-2-propene-1-ol => cis-3-Chloroallyl aldehyde. cis-3-Chloro-2-propene-1-ol + NAD+ <=> cis-3-Chloroallyl aldehyde + NADH + H+ (R05234, EC 1.1.1.1). Catalysed by acetaldehyde dehydrogenase / alcohol dehydrogenase: adhE.
- cis-3-Chloroallyl aldehyde => cis-3-Chloroacrylic acid. cis-3-Chloroallyl aldehyde + H2O <=> cis-3-Chloroacrylic acid + 2 H+ (R05238, EC 1.2.1.3). Catalysed by aldehyde dehydrogenase (NAD+): HF520_07975.
- Acetylene => Ethylene. Acetylene + Reduced ferredoxin + 2 H+ + ATP + H2O <=> Ethylene + Oxidized ferredoxin + ADP + Orthophosphate (R05496, EC 1.18.6.1). Catalysed by nitrogenase iron protein NifH: HF520_04235.

This pathway is Chloroalkane and chloroalkene degradation - Romboutsia sp. CE17.
KEGG pathway roc00625
Class: Metabolism > Xenobiotics biodegradation and metabolism
